MapMan bin: Coenzyme metabolism > NAD/NADP biosynthesis > NAD homeostasis > nicotinate N-methyltransferase
Species: Carpinus fangiana
Database: MapMan bin assignment (PLAZA 5.0)
Identifier: 7.9.6.1
Parent bin: Coenzyme metabolism > NAD/NADP biosynthesis > NAD homeostasis

Genes assigned to this bin (1):
- Cfa016464
